A KEGG organism pathway
Organism: Parasphaerochaeta coccoides (Prokaryotes > Bacteria > Spirochaetota > Parasphaerochaeta)
Genes are placed on KEGG's reference pathway by orthology. The organism may not use every step.

[Interactions and regulation (reference wiring, genes placed by orthology)]
* beta-Lactam antibiotics inhibits Spico_0641 [ftsI].
* beta-Lactam antibiotics indirectly activates Spico_1201 [oppA] group (Spico_1201 [oppA], Spico_1196 [oppB], Spico_1197 [oppC], Spico_1198 [oppD], Spico_1199 [oppF]).

[Genes]
* Spico_1201: extracellular solute-binding protein family 5 [K15580]
* Spico_1196: binding-protein-dependent transport systems inner membrane component [K15581]
* Spico_1197: binding-protein-dependent transport systems inner membrane component [K15582]
* Spico_1198: oligopeptide/dipeptide ABC transporter, ATPase subunit [K15583]
* Spico_1199: oligopeptide/dipeptide ABC transporter, ATPase subunit [K10823]
* Spico_0641: Peptidoglycan glycosyltransferase [K03587; EC 3.4.16.4]

Name of this pathway: beta-Lactam resistance - Parasphaerochaeta coccoides
KEGG pathway scc01501
Class: Human Diseases > Drug resistance: antimicrobial

The beta-lactam antibiotics are the most widely used group of antibiotics, which exert their effect by interfering with the structural crosslinking of peptidoglycans in bacterial cell walls. Over the past decades, a rapid increase in the number of beta-lactam-resistant clinical isolates is observed. Bacterial resistance to beta-lactam antibiotics can be achieved by any of the following strategies: producing inactivating enzymes called beta-lactamases, altering the beta-lactam targets of penicillin-binding proteins (PBPs), reducing transport of beta-lactams into the periplasmic space via changes in porins, and using the mechanisms for exclusion of beta-lactams by way of efflux pumps. Resistance may result from intrinsic properties of organisms, through gene mutations, and through plasmid- and transposon-specified genes.
